Flagellar assembly - Achromobacter aegrifaciens
KEGG pathway aaeg02040
Organism: Achromobacter aegrifaciens (Prokaryotes > Bacteria > Betaproteobacteria > Achromobacter)
The steps and any description are KEGG's general ones. This genome's genes are matched to them by orthology.
Class: Cellular Processes > Cell motility

## Genes
fliE (RA224_18975): flagellar hook-basal body complex protein FliE [K02408]
fliF (RA224_18980): flagellar basal-body MS-ring/collar protein FliF [K02409]
fliG (RA224_18985): flagellar motor switch protein FliG [K02410]
fliH (RA224_18990): flagellar assembly protein FliH [K02411]
fliI (RA224_18995): flagellar protein export ATPase FliI [K02412; EC 7.4.2.8]
fliJ (RA224_19000): flagellar export protein FliJ [K02413]
RA224_19005: flagellar hook-length control protein FliK [K02414]
fliL (RA224_19010): flagellar basal body-associated protein FliL [K02415]
fliM (RA224_19015): flagellar motor switch protein FliM [K02416]
fliN (RA224_19020): flagellar motor switch protein FliN [K02417]
fliO (RA224_19025): flagellar biosynthetic protein FliO [K02418]
fliP (RA224_19030): flagellar type III secretion system pore protein FliP [K02419]
fliQ (RA224_19035): flagellar biosynthesis protein FliQ [K02420]
fliR (RA224_19040): flagellar biosynthetic protein FliR [K02421]
RA224_22885: flagellar protein FlhE [K03516]
flhA (RA224_19145): flagellar biosynthesis protein FlhA [K02400]
flhB (RA224_19150): flagellar biosynthesis protein FlhB [K02401]
flgA (RA224_19125): flagellar basal body P-ring formation chaperone FlgA [K02386]
flgB (RA224_19120): flagellar basal body rod protein FlgB [K02387]
flgC (RA224_19115): flagellar basal body rod protein FlgC [K02388]
RA224_19110: flagellar hook capping FlgD N-terminal domain-containing protein [K02389]
RA224_19105: flagellar hook-basal body complex protein [K02390]
RA224_19100: flagellar basal body rod protein FlgF [K02391]
flgG (RA224_19095): flagellar basal-body rod protein FlgG [K02392]
RA224_19090: flagellar basal body L-ring protein FlgH [K02393]
RA224_19085: flagellar basal body P-ring protein FlgI [K02394]
flgJ (RA224_19080): flagellar assembly peptidoglycan hydrolase FlgJ [K02395]
flgK (RA224_19075): flagellar hook-associated protein FlgK [K02396]
flgL (RA224_19070): flagellar hook-associated protein FlgL [K02397]
RA224_19225: FliC/FljB family flagellin [K02406]
fliD (RA224_18945): flagellar filament capping protein FliD [K02407]
fliS (RA224_18950): flagellar export chaperone FliS [K02422]
RA224_18955: flagellar protein FliT [K02423]
RA224_15250: MotA/TolQ/ExbB proton channel family protein [K02556]
motA (RA224_19205): flagellar motor stator protein MotA [K02556]
RA224_15245: OmpA family protein [K02557]
motB (RA224_19200): flagellar motor protein MotB [K02557]
flgM (RA224_19130): flagellar biosynthesis anti-sigma factor FlgM [K02398]
RA224_19135: flagellar protein FlgN [K02399]
RA224_06310: amino acid ABC transporter substrate-binding protein [K02424]
rpoD (RA224_22190): RNA polymerase sigma factor RpoD [K03086]
flhD (RA224_19215): flagellar transcriptional regulator FlhD [K02403]
flhC (RA224_19210): flagellar transcriptional regulator FlhC [K02402]
rpoN (RA224_00595): RNA polymerase factor sigma-54 [K03092]
RA224_16820: RNA polymerase factor sigma-54 [K03092]
RA224_19220: RNA polymerase sigma factor FliA [K02405]
